# alpha-Linolenic acid metabolism - Halichoeres trimaculatus (threespot wrasse)
KEGG pathway htc00592
Organism: Halichoeres trimaculatus (threespot wrasse) (Eukaryotes > Animals > Fishes > other Teleostei)
Derived from the reference map by orthology, which does not show that the pathway is active here.
Only part of this genome's gene assignments is listed here.
Class: Metabolism > Lipid metabolism

[Reactions]
OPC8-CoA => trans-2-Enoyl-OPC8-CoA. OPC8-CoA + FAD <=> trans-2-Enoyl-OPC8-CoA + FADH2 (R07888, EC 1.3.3.6). Catalysed by acyl-CoA oxidase: acox1 (141803278), 141805751, acox3 (141811169).
3-Oxo-OPC8-CoA => OPC6-CoA. OPC6-CoA + Acetyl-CoA <=> CoA + 3-Oxo-OPC8-CoA (R07891, EC 2.3.1.16). Catalysed by acetyl-CoA acyltransferase 1: acaa1 (141809333).
OPC6-CoA => trans-2-Enoyl-OPC6-CoA. OPC6-CoA + FAD <=> trans-2-Enoyl-OPC6-CoA + FADH2 (R07892, EC 1.3.3.6). Catalysed by acyl-CoA oxidase: acox1, 141805751, acox3.
3-Oxo-OPC6-CoA => OPC4-CoA. OPC4-CoA + Acetyl-CoA <=> CoA + 3-Oxo-OPC6-CoA (R07895, EC 2.3.1.16). Catalysed by acetyl-CoA acyltransferase 1: acaa1.
OPC4-CoA => trans-2-Enoyl-OPC4-CoA. OPC4-CoA + FAD <=> trans-2-Enoyl-OPC4-CoA + FADH2 (R07896, EC 1.3.3.6). Catalysed by acyl-CoA oxidase: acox1, 141805751, acox3.
3-Oxo-OPC4-CoA => (+)-7-Isojasmonic acid CoA. (+)-7-Isojasmonic acid CoA + Acetyl-CoA <=> CoA + 3-Oxo-OPC4-CoA (R07899, EC 2.3.1.16). Catalysed by acetyl-CoA acyltransferase 1: acaa1.
(9Z,12Z,15Z)-Octadecatrienoic acid => Stearidonic acid. (9Z,12Z,15Z)-Octadecatrienoic acid + Reduced acceptor + Oxygen <=> Stearidonic acid + Acceptor + 2 H2O (R07861, EC 1.14.19.-). Catalysed by acyl-CoA 6-desaturase (Delta-6 desaturase): fads2 (141795951).
Phosphatidylcholine => (9Z,12Z,15Z)-Octadecatrienoic acid. Phosphatidylcholine + H2O <=> 1-Acyl-sn-glycero-3-phosphocholine + (9Z,12Z,15Z)-Octadecatrienoic acid (R07859, EC 3.1.1.4). Catalysed by cytosolic phospholipase A2: pla2g4ab (141789477), 141809639; calcium-independent phospholipase A2: pla2g6 (141786236).
